L-phenylalanine biosynthesis in Leifsonia naganoensis

Class: Amino-acid biosynthesis. Proteins placed by automatic annotation (unreviewed entries).

Sub-pathway: phenylpyruvate from prephenate
Step 1 of 1: prephenate dehydratase (EC 4.2.1.51). Genes: HNR14_001398 (A0A853DMK8)
  prephenate + H(+) = 3-phenylpyruvate + CO2 + H2O [RHEA:21648]
